Pathway: lidocaine pharmacokinetics pathway
Species: Canis lupus familiaris
Database: Rat Genome Database Pathway Ontology annotations
Description: The pathway of processing - absorption, distribution, metabolism or elimination - of lidocaine. Genetic variations can result in changes in the availability of the drug.
Identifier: PW:0002537
Parent terms: is a lidocaine drug pathway
Evidence codes: ISO sequence orthology

Genes annotated directly: ISO from SMPDB (4):
- CYP1A2 (cytochrome P450 family 1 subfamily A member 2)
- CYP3A4 (cytochrome P450, family 3, subfamily A, polypeptide 4)
- SCN10A (sodium voltage-gated channel alpha subunit 10)
- SCN1B (sodium voltage-gated channel beta subunit 1)
